A KEGG organism pathway
Organism: Chlorella variabilis (Eukaryotes > Plants > Green algae > Trebouxiophyceae)
The steps and any description are KEGG's general ones. This genome's genes are matched to them by orthology.

## Interactions and regulation (reference wiring, genes placed by orthology)
- CHLNCDRAFT_31922 [SEC13]/CHLNCDRAFT_143487 [SEC31] binds CHLNCDRAFT_141205 [SEC23]/CHLNCDRAFT_135519 [SEC24]/CHLNCDRAFT_58279 [SEC24] and CHLNCDRAFT_59583 [SAR1].
- CHLNCDRAFT_138790 [PREB] activates CHLNCDRAFT_59583 [SAR1].
- CHLNCDRAFT_26991 [ERO1L] activates CHLNCDRAFT_142831 [PDIA1]/CHLNCDRAFT_136996 [PDIA6]/CHLNCDRAFT_137098 [PDIA6].
- CHLNCDRAFT_143046 [UBXN6] binds CHLNCDRAFT_140589 [VCP].
- CHLNCDRAFT_143718 [NPLOC4] binds CHLNCDRAFT_140589 [VCP] and CHLNCDRAFT_136896 [UFD1].

## Genes
- CHLNCDRAFT_59206: hypothetical protein [K10956]
- CHLNCDRAFT_136080: expressed protein [K09481]
- CHLNCDRAFT_136180: hypothetical protein [K07342]
- CHLNCDRAFT_137688: hypothetical protein [K12275]
- CHLNCDRAFT_58891: hypothetical protein [K09540]
- CHLNCDRAFT_139615: hypothetical protein [K12666]
- CHLNCDRAFT_135274: hypothetical protein [K12667]
- CHLNCDRAFT_15005: hypothetical protein [K12668]
- CHLNCDRAFT_8673: hypothetical protein [K12670]
- CHLNCDRAFT_31189: hypothetical protein [K07151; EC 2.4.99.18]
- CHLNCDRAFT_59632: hypothetical protein [K19478]
- CHLNCDRAFT_20925: hypothetical protein [K01228; EC 3.2.1.106]
- CHLNCDRAFT_138873: hypothetical protein [K09517]
- CHLNCDRAFT_140066: hypothetical protein [K09487]
- CHLNCDRAFT_139544: hypothetical protein [K05546; EC 3.2.1.207]
- CHLNCDRAFT_141729: hypothetical protein [K08288]
- CHLNCDRAFT_136908: hypothetical protein [K08054]
- CHLNCDRAFT_136909: hypothetical protein [K08054]
- CHLNCDRAFT_24374: hypothetical protein [K01230; EC 3.2.1.113]
- CHLNCDRAFT_33654: hypothetical protein [K01230; EC 3.2.1.113]
- CHLNCDRAFT_138790: hypothetical protein [K14003]
- CHLNCDRAFT_59583: hypothetical protein [K07953; EC 3.6.5.-]
- CHLNCDRAFT_31922: hypothetical protein [K14004]
- CHLNCDRAFT_143487: hypothetical protein [K14005]
- CHLNCDRAFT_141205: hypothetical protein [K14006]
- CHLNCDRAFT_135519: hypothetical protein [K14007]
- CHLNCDRAFT_58279: hypothetical protein [K14007]
- CHLNCDRAFT_59065: hypothetical protein [K11718; EC 2.4.1.-]
- CHLNCDRAFT_7049: hypothetical protein [K10085]
- CHLNCDRAFT_142831: hypothetical protein [K09580; EC 5.3.4.1]
- CHLNCDRAFT_136996: hypothetical protein [K09584; EC 5.3.4.1]
- CHLNCDRAFT_137098: hypothetical protein [K09584; EC 5.3.4.1]
- CHLNCDRAFT_26991: hypothetical protein [K10950; EC 1.8.4.-]
- CHLNCDRAFT_59615: hypothetical protein [K13249]
- CHLNCDRAFT_140871: hypothetical protein [K13250]
- CHLNCDRAFT_136591: hypothetical protein [K13989]
- CHLNCDRAFT_19312: hypothetical protein [K13989]
- CHLNCDRAFT_143046: hypothetical protein [K14011]
- CHLNCDRAFT_140589: hypothetical protein [K13525]
- CHLNCDRAFT_143718: hypothetical protein [K14015]
- CHLNCDRAFT_136896: hypothetical protein [K14016]
- CHLNCDRAFT_145242: heat shock protein 70B [K03283]
- CHLNCDRAFT_32920: heat shock protein 70 [K03283]
- CHLNCDRAFT_48993: hypothetical protein [K03283]
- CHLNCDRAFT_56032: heat shock protein 70 [K03283]
- CHLNCDRAFT_57615: hypothetical protein [K03283]
- CHLNCDRAFT_29444: hypothetical protein [K09503]
- CHLNCDRAFT_133862: hypothetical protein [K09518]
- CHLNCDRAFT_57527: hypothetical protein [K04079]
- CHLNCDRAFT_137273: hypothetical protein [K09562]
- CHLNCDRAFT_138120: hypothetical protein [K09562]
- CHLNCDRAFT_23898: hypothetical protein [K13993]
- CHLNCDRAFT_59654: hypothetical protein [K13993]
- CHLNCDRAFT_28255: hypothetical protein [K13719; EC 3.1.2.-]
- CHLNCDRAFT_134243: hypothetical protein [K14018]
- CHLNCDRAFT_144118: hypothetical protein [K01456; EC 3.5.1.52]
- CHLNCDRAFT_13270: hypothetical protein [K11863; EC 3.4.22.-]
- CHLNCDRAFT_141464: hypothetical protein [K10597; EC 2.3.2.27]
- CHLNCDRAFT_134805: hypothetical protein [K03237]
- CHLNCDRAFT_33771: hypothetical protein [K08653; EC 3.4.21.112]
- CHLNCDRAFT_133196: hypothetical protein [K07765; EC 3.4.24.85]
- CHLNCDRAFT_37276: hypothetical protein [K08852; EC 2.7.11.1, 3.1.26.-]
- CHLNCDRAFT_12197: hypothetical protein [K04554; EC 2.3.2.23]
- CHLNCDRAFT_139054: hypothetical protein [K10575; EC 2.3.2.23]
- CHLNCDRAFT_144202: hypothetical protein [K10601; EC 2.3.2.27]
- CHLNCDRAFT_33679: hypothetical protein [K10666; EC 2.3.2.27]
- CHLNCDRAFT_135542: hypothetical protein [K14026]
- CHLNCDRAFT_134959: hypothetical protein [K10636; EC 2.3.2.36]
- CHLNCDRAFT_53431: hypothetical protein [K06689; EC 2.3.2.23]
- CHLNCDRAFT_22706: hypothetical protein [K03347]
- CHLNCDRAFT_59724: hypothetical protein [K03094]
- CHLNCDRAFT_133855: hypothetical protein [K23741; EC 3.2.1.209]

The pathway described above: Protein processing in endoplasmic reticulum - Chlorella variabilis
KEGG pathway cvr04141
Class: Genetic Information Processing > Folding, sorting and degradation

The endoplasmic reticulum (ER) is a subcellular organelle where proteins are folded with the help of lumenal chaperones. Newly synthesized peptides enter the ER via the sec61 pore and are glycosylated. Correctly folded proteins are packaged into transport vesicles that shuttle them to the Golgi complex. Misfolded proteins are retained within the ER lumen in complex with molecular chaperones. Proteins that are terminally misfolded bind to BiP and are directed toward degradation through the proteasome in a process called ER-associated degradation (ERAD). Accumulation of misfolded proteins in the ER causes ER stress and activates a signaling pathway called the unfolded protein response (UPR). In certain severe situations, however, the protective mechanisms activated by the UPR are not sufficient to restore normal ER function and cells die by apoptosis.
